A KEGG organism pathway
Organism: Aquincola tertiaricarbonis (Prokaryotes > Bacteria > Betaproteobacteria > Aquincola)
Genes are placed on KEGG's reference pathway by orthology. The organism may not use every step.

Reaction sequence 1:
1. UDP => dUDP. dUDP + Thioredoxin disulfide + H2O <=> Thioredoxin + UDP (R02018, EC 1.17.4.1). Catalysed by ribonucleoside-diphosphate reductase alpha chain: MW290_27810; ribonucleoside-diphosphate reductase beta chain: MW290_27805.
2. dUDP <=> dUTP. ATP + dUDP <=> ADP + dUTP (R02331, EC 2.7.4.6). Catalysed by nucleoside-diphosphate kinase: ndk (MW290_24305).
3. dUTP => dUMP. dUTP + H2O <=> dUMP + Diphosphate (R02100, EC 3.6.1.23). Catalysed by dUTP diphosphatase: dut (MW290_19090).
4. dUMP => dTMP. dUMP + 5,10-Methylenetetrahydrofolate <=> Dihydrofolate + dTMP (R02101, EC 2.1.1.45). Catalysed by thymidylate synthase: MW290_22025.
5. dTMP => dTDP. ATP + dTMP <=> ADP + dTDP (R02094, EC 2.7.4.9). Catalysed by dTMP kinase: tmk (MW290_13190).
6. dTDP <=> dTTP. ATP + dTDP <=> ADP + dTTP (R02093, EC 2.7.4.6). Catalysed by nucleoside-diphosphate kinase: ndk.

Reaction sequence 2:
1. UMP <=> UDP. ATP + UMP <=> ADP + UDP (R00158, EC 2.7.4.22). Catalysed by uridylate kinase: pyrH (MW290_24195).
2. UDP <=> UTP. ATP + UDP <=> ADP + UTP (R00156, EC 2.7.4.6). Catalysed by nucleoside-diphosphate kinase: ndk.
3. UTP => CTP. ATP + UTP + Ammonia <=> ADP + Orthophosphate + CTP (R00571, EC 6.3.4.2). Catalysed by CTP synthase: MW290_22435. Alternatively: ATP + UTP + L-Glutamine + H2O <=> ADP + Orthophosphate + CTP + L-Glutamate (R00573, EC 6.3.4.2). Catalysed by CTP synthase: MW290_22435.
4. CTP <=> CDP. ATP + CDP <=> ADP + CTP (R00570, EC 2.7.4.6). Catalysed by nucleoside-diphosphate kinase: ndk.

Reaction sequence 3:
1. ADP => dADP. dADP + Thioredoxin disulfide + H2O <=> Thioredoxin + ADP (R02017, EC 1.17.4.1). Catalysed by ribonucleoside-diphosphate reductase alpha chain: MW290_27810; ribonucleoside-diphosphate reductase beta chain: MW290_27805.
2. dADP => dATP. ATP + dADP <=> ADP + dATP (R01137, EC 2.7.4.6). Catalysed by nucleoside-diphosphate kinase: ndk.
3. New starting compound: GDP => dGDP. dGDP + Thioredoxin disulfide + H2O <=> GDP + Thioredoxin (R02019, EC 1.17.4.1). Catalysed by ribonucleoside-diphosphate reductase alpha chain: MW290_27810; ribonucleoside-diphosphate reductase beta chain: MW290_27805.
4. dGDP => dGTP. ATP + dGDP <=> ADP + dGTP (R01857, EC 2.7.4.6). Catalysed by nucleoside-diphosphate kinase: ndk.
5. New starting compound: CDP => dCDP. dCDP + Thioredoxin disulfide + H2O <=> Thioredoxin + CDP (R02024, EC 1.17.4.1). Catalysed by ribonucleoside-diphosphate reductase alpha chain: MW290_27810; ribonucleoside-diphosphate reductase beta chain: MW290_27805.
6. dCDP <=> dCTP. ATP + dCDP <=> ADP + dCTP (R02326, EC 2.7.4.6). Catalysed by nucleoside-diphosphate kinase: ndk.
7. New starting compound: UDP => dUDP. Reaction R02018 (MW290_27810, MW290_27805), as in step 1 of reaction sequence 1.
8. dUDP <=> dUTP. Reaction R02331 (ndk), as in step 2 of reaction sequence 1.

Reaction sequence 4:
1. L-Glutamine => Carbamoyl phosphate. 2 ATP + L-Glutamine + HCO3- + H2O <=> 2 ADP + Orthophosphate + L-Glutamate + Carbamoyl phosphate (R00575, EC 6.3.5.5). Catalysed by carbamoyl-phosphate synthase large subunit: carB (MW290_25130); carbamoyl-phosphate synthase small subunit: carA (MW290_25140).
2. Carbamoyl phosphate => N-Carbamoyl-L-aspartate. Carbamoyl phosphate + L-Aspartate <=> Orthophosphate + N-Carbamoyl-L-aspartate (R01397, EC 2.1.3.2). Catalysed by aspartate carbamoyltransferase catalytic subunit: MW290_27645.
3. N-Carbamoyl-L-aspartate <=> (S)-Dihydroorotate. (S)-Dihydroorotate + H2O <=> N-Carbamoyl-L-aspartate (R01993, EC 3.5.2.3). Catalysed by dihydroorotase: pyrC (MW290_16145), MW290_27640.
4. (S)-Dihydroorotate <=> Orotate. (S)-Dihydroorotate + Quinone <=> Orotate + Hydroquinone (R01868, EC 1.3.5.2). Catalysed by dihydroorotate dehydrogenase: MW290_02000.
5. Orotate + 5-Phospho-alpha-D-ribose 1-diphosphate <=> Orotidine 5'-phosphate. Orotidine 5'-phosphate + Diphosphate <=> Orotate + 5-Phospho-alpha-D-ribose 1-diphosphate (R01870, EC 2.4.2.10). Catalysed by orotate phosphoribosyltransferase: pyrE (MW290_15365).
6. Orotidine 5'-phosphate => UMP. Orotidine 5'-phosphate <=> UMP + CO2 (R00965, EC 4.1.1.23). Catalysed by orotidine-5'-phosphate decarboxylase: pyrF (MW290_15465).

Reaction sequence 5 (genes listed for only part of it):
1. Uracil <=> 5,6-Dihydrouracil. Reaction R00978 or R00977. No gene is listed for this step.
2. 5,6-Dihydrouracil <=> 3-Ureidopropionate. 5,6-Dihydrouracil + H2O <=> 3-Ureidopropionate (R02269, EC 3.5.2.2). Catalysed by dihydropyrimidinase: hydA (MW290_00560).
3. 3-Ureidopropionate => beta-Alanine. 3-Ureidopropionate + H2O <=> beta-Alanine + CO2 + Ammonia (R00905, EC 3.5.1.6). Catalysed by beta-ureidopropionase / N-carbamoyl-L-amino-acid hydrolase: uraD (MW290_26705).
4. New starting compound: Thymine <=> (R)-5,6-Dihydrothymine. Reaction R01415 or R11026. No gene is listed for this step.
5. (R)-5,6-Dihydrothymine <=> (R)-3-Ureidoisobutyrate. (R)-5,6-Dihydrothymine + H2O <=> (R)-3-Ureidoisobutyrate (R03055, EC 3.5.2.2). Catalysed by dihydropyrimidinase: hydA.
6. (R)-3-Ureidoisobutyrate => (R)-3-Amino-2-methylpropanoate. (R)-3-Ureidoisobutyrate + H2O <=> (R)-3-Amino-2-methylpropanoate + CO2 + Ammonia (R04666, EC 3.5.1.6). Catalysed by beta-ureidopropionase / N-carbamoyl-L-amino-acid hydrolase: uraD.

Further reactions:
- Uracil => (Z)-3-Ureidoacrylate peracid. Uracil + Reduced FMN + Oxygen <=> (Z)-3-Ureidoacrylate peracid + FMN (R09936, EC 1.14.99.46). Catalysed by flavin reductase: MW290_06650.
- 3-Oxopropanoate => 3-Hydroxypropanoate. 3-Hydroxypropanoate + NADP+ <=> 3-Oxopropanoate + NADPH + H+ (R09289, EC 1.1.1.-). Catalysed by 3-hydroxypropanoate dehydrogenase: MW290_22925; 3-hydroxy acid dehydrogenase / malonic semialdehyde reductase: MW290_14425.
- Uracil => UMP. UMP + Diphosphate <=> Uracil + 5-Phospho-alpha-D-ribose 1-diphosphate (R00966, EC 2.4.2.9). Catalysed by uracil phosphoribosyltransferase: upp (MW290_15560), upp (MW290_21105); pyrimidine operon attenuation protein / uracil phosphoribosyltransferase: pyrR (MW290_27650).
- UMP => Uridine. UMP + H2O <=> Uridine + Orthophosphate (R00963, EC 3.1.3.5). Catalysed by 5'-nucleotidase: MW290_03015, MW290_16645; 5'/3'-nucleotidase: surE (MW290_25175); 5'-nucleotidase / UDP-sugar diphosphatase: MW290_31085.
- dUMP => dUDP. ATP + dUMP <=> ADP + dUDP (R02098, EC 2.7.4.9). Catalysed by dTMP kinase: tmk.
- dUMP => Deoxyuridine. dUMP + H2O <=> Deoxyuridine + Orthophosphate (R02102, EC 3.1.3.5). Catalysed by 5'-nucleotidase: MW290_03015, MW290_16645; 5'/3'-nucleotidase: surE; 5'-nucleotidase / UDP-sugar diphosphatase: MW290_31085.
- Deoxyuridine <=> Uracil. Deoxyuridine + Orthophosphate <=> Uracil + 2-Deoxy-D-ribose 1-phosphate (R02484, EC 2.4.2.4). Catalysed by thymidine phosphorylase: MW290_03925.
- dTMP => Thymidine. dTMP + H2O <=> Thymidine + Orthophosphate (R01569, EC 3.1.3.5). Catalysed by 5'-nucleotidase: MW290_03015, MW290_16645; 5'/3'-nucleotidase: surE; 5'-nucleotidase / UDP-sugar diphosphatase: MW290_31085.
- Thymidine <=> Thymine + 2-Deoxy-D-ribose 1-phosphate. Thymidine + Orthophosphate <=> Thymine + 2-Deoxy-D-ribose 1-phosphate (R01570, EC 2.4.2.4). Catalysed by thymidine phosphorylase: MW290_03925.
- dTTP => dTMP. dTTP + H2O <=> dTMP + Diphosphate (R11323, EC 3.6.1.-). Catalysed by nucleoside triphosphate pyrophosphatase: MW290_18245.
- UTP => UMP. UTP + H2O <=> UMP + Diphosphate (R00662, EC 3.6.1.-). Catalysed by nucleoside triphosphate pyrophosphatase: MW290_18245; UTP pyrophosphatase: MW290_22920.
- CTP => CMP. CTP + H2O <=> CMP + Diphosphate (R00515, EC 3.6.1.-). Catalysed by nucleoside triphosphate pyrophosphatase: MW290_18245.
- Cytosine => Uracil. Cytosine + H2O <=> Uracil + Ammonia (R00974, EC 3.5.4.1). Catalysed by cytosine/creatinine deaminase: MW290_15565.
- CMP => Cytidine. CMP + H2O <=> Cytidine + Orthophosphate (R00511, EC 3.1.3.5). Catalysed by 5'-nucleotidase: MW290_03015, MW290_16645; 5'/3'-nucleotidase: surE; 5'-nucleotidase / UDP-sugar diphosphatase: MW290_31085.
- dCMP => Deoxycytidine. dCMP + H2O <=> Deoxycytidine + Orthophosphate (R01664, EC 3.1.3.5). Catalysed by 5'-nucleotidase: MW290_03015, MW290_16645; 5'/3'-nucleotidase: surE; 5'-nucleotidase / UDP-sugar diphosphatase: MW290_31085.
- 2'-Deoxy-5-hydroxymethylcytidine-5'-diphosphate => 2'-Deoxy-5-hydroxymethylcytidine-5'-triphosphate. 2'-Deoxy-5-hydroxymethylcytidine-5'-diphosphate + ATP <=> 2'-Deoxy-5-hydroxymethylcytidine-5'-triphosphate + ADP (R00139, EC 2.7.4.6). Catalysed by nucleoside-diphosphate kinase: ndk.
- Deoxycytidine => Deoxyuridine. Deoxycytidine + H2O <=> Deoxyuridine + Ammonia (R02485, EC 3.5.4.5). Catalysed by cytidine deaminase: MW290_14500.
- dCTP => dUTP. dCTP + H2O <=> dUTP + Ammonia (R02325, EC 3.5.4.13). Catalysed by dCTP deaminase: dcd (MW290_17960).
- Cytidine => Uridine. Cytidine + H2O <=> Uridine + Ammonia (R01878, EC 3.5.4.5). Catalysed by cytidine deaminase: MW290_14500.
- 5-Methylcytosine => Thymine. 5-Methylcytosine + H2O <=> Thymine + Ammonia (R01411, EC 3.5.4.1). Catalysed by cytosine/creatinine deaminase: MW290_15565.
- 3'-UMP => Uridine. 3'-UMP + H2O <=> Uridine + Orthophosphate (R01877, EC 3.1.3.6). Catalysed by 5'/3'-nucleotidase: surE.
- 3'-CMP => Cytidine. 3'-CMP + H2O <=> Cytidine + Orthophosphate (R02370, EC 3.1.3.6). Catalysed by 5'/3'-nucleotidase: surE.

This pathway is Pyrimidine metabolism - Aquincola tertiaricarbonis.
KEGG pathway ater00240
Class: Metabolism > Nucleotide metabolism

Modules complete in this genome:
- Pyrimidine ribonucleotide biosynthesis, UMP => UDP/UTP,CDP/CTP (M00052)
- Deoxyribonucleotide biosynthesis, ADP/GDP/CDP/UDP => dATP/dGTP/dCTP/dUTP (M00053)
- Pyrimidine deoxyribonucleotide biosynthesis, UDP => dTTP (M00938)
